Organism: Vibrio vulnificus CMCP6. Proteins placed by automatic annotation (unreviewed entries).

Member: UDP-glucose--hexose-1-phosphate uridylyltransferase (EC 2.7.7.12). Genes: galT (VV2_1094, A0A3Q0KZQ0), galT (VV1_1771, A0A3Q0L452)
  alpha-D-galactose 1-phosphate + UDP-alpha-D-glucose = alpha-D-glucose 1-phosphate + UDP-alpha-D-galactose [RHEA:13989]
Member: UDP-glucose 4-epimerase (EC 5.1.3.2). Genes: galE (VV2_1095, A0A3Q0KZP7), galE (VV1_1342, A0A3Q0L3K8), galE (VV1_1770, A0A3Q0L4B9)
  UDP-alpha-D-glucose = UDP-alpha-D-galactose [RHEA:22168]

Pathway: galactose metabolism (carbohydrate metabolism) in Vibrio vulnificus CMCP6.
